MapMan bin: Polyamine metabolism > putrescine biosynthesis
Species: Quercus lobata
Database: MapMan bin assignment (PLAZA 5.0)
Identifier: 8.1
Parent bin: Polyamine metabolism
Child terms with annotated genes: Polyamine metabolism > putrescine biosynthesis > plastidial/nuclear pathway (4); Polyamine metabolism > putrescine biosynthesis > cytosolic pathway (1)

Polyamine metabolism > putrescine biosynthesis > plastidial/nuclear pathway (4):
- LOC115968169 (arginine decarboxylase-like)
- QL01p012128
- LOC115964061 (agmatine deiminase-like)
- LOC115965552 (agmatine deiminase-like)

Polyamine metabolism > putrescine biosynthesis > cytosolic pathway (1):
LOC115978240
